Fatty Acid Metabolism in Amycolatopsis saalfeldensis DSM 44993
Subsystem of EMBL GEMs Amycolatopsis saalfeldensis DSM 44993, a genome-scale metabolic model of Amycolatopsis saalfeldensis DSM 44993. It holds 11 reactions and 7 genes.
The model file names no subsystems; reactions are grouped by the subsystem or pathway that their identifiers have in BiGG, VMH, KEGG or MetaCyc, so a group may be only a fragment of its pathway.

reaction | equation | compartment | EC | gene rule | PMID
DESAT16: Palmitoyl CoA desaturase  n C160CoA   n C161CoA | H+ + NADPH + O2 + Palmitoyl-CoA (n-C16:0CoA) => 2 H2O + Hexadecenoyl-CoA (n-C16:1CoA) + NADP+ | cytosol | 1.14.19.1 | WP_091628132.1 | -
FAO10 | ATP + 9 CoA + 7 FAD + 8 H2O + 8 NAD+ + Octadecenoate (n-C18:1) => 9 Acetyl-CoA + AMP + 7 FADH2 + 8 H+ + 8 NADH + Diphosphate | cytosol | - | WP_091611767.1 and WP_091611770.1 and WP_091622535.1 and WP_091625292.1 | -
FAO11 | ATP + 8 CoA + 6 FAD + 7 H2O + Hexadecenoate (n-C16:1) + 7 NAD+ => 8 Acetyl-CoA + AMP + 6 FADH2 + 7 H+ + 7 NADH + Diphosphate | cytosol | - | WP_091611767.1 and WP_091611770.1 and WP_091622535.1 and WP_091625292.1 | -
FAS140: Fatty acid synthase  n C140 | Dodecanoate (n-C12:0) + 3 H+ + Malonyl-CoA + 2 NADPH => CO2 + CoA + H2O + 2 NADP+ + Tetradecanoate (n-C14:0) | cytosol | 2.3.1.85 | WP_091628110.1 | -
FAO1: Fatty acid oxidation (tetradecanoate) | ATP + 7 CoA + 6 FAD + 6 H2O + 6 NAD+ + Tetradecanoate (n-C14:0) => 7 Acetyl-CoA + AMP + 6 FADH2 + 6 H+ + 6 NADH + Diphosphate | cytosol | - | WP_091611767.1 and WP_091611770.1 and WP_091622535.1 and WP_091625292.1 | -
PLCD | H2O + Phosphatidyl 1D myo inositol => 1,2-Diacyl-sn-glycerol (dihexadecanoyl, n-C16:0) + H+ + 1D-myo-Inositol 1-phosphate | cytosol | - | WP_091615940.1 | -
PLIPA1E160 | H2O + Phosphatidylethanolamine (dihexadecanoyl, n-C16:0) => 2-Acyl-sn-glycero-3-phosphoethanolamine (n-C16:0) + H+ + Hexadecanoate (n-C16:0) | cytosol | 3.1.1.32 | - | -
FAO2: Fatty acid oxidation (n-C16:0) | ATP + 8 CoA + 7 FAD + 7 H2O + Hexadecanoate (n-C16:0) + 7 NAD+ => 8 Acetyl-CoA + AMP + 7 FADH2 + 7 H+ + 7 NADH + Diphosphate | cytosol | - | WP_091611767.1 and WP_091611770.1 and WP_091622535.1 and WP_091625292.1 | -
PLIPA1E180 | H2O + Phosphatidylethanolamine (dioctadecanoyl, n-C18:0) => 2-Acyl-sn-glycero-3-phosphoethanolamine (n-C18:0) + H+ + Octadecanoate (n-C18:0) | cytosol | 3.1.1.32 | - | -
FAO3: Fatty acid oxidation (octadecanoate) | ATP + 9 CoA + 8 FAD + 8 H2O + 8 NAD+ + Octadecanoate (n-C18:0) => 9 Acetyl-CoA + AMP + 8 FADH2 + 8 H+ + 8 NADH + Diphosphate | cytosol | - | WP_091611767.1 and WP_091611770.1 and WP_091622535.1 and WP_091625292.1 | -
FAS200 | 3 H+ + Malonyl-CoA + 2 NADPH + Octadecanoate (n-C18:0) => CO2 + CoA + H2O + 2 NADP+ + Arachidic acid | cytosol | - | - | -